A KEGG organism pathway
Organism: Rhizobium ruizarguesonis (Prokaryotes > Bacteria > Alphaproteobacteria > Rhizobium)
Projected from a reference pathway through KEGG orthologs, so not all of it need apply to this organism.

## Reaction sequence 1 (genes listed for only part of it)
(1) L-Glutamate => 4-Aminobutanoate. Reaction R00261. No gene is listed for this step.
(2) 4-Aminobutanoate <=> Succinate semialdehyde. 4-Aminobutanoate + 2-Oxoglutarate <=> Succinate semialdehyde + L-Glutamate (R01648, EC 2.6.1.19). Catalysed by 4-aminobutyrate aminotransferase: J3P73_00545; 4-aminobutyrate aminotransferase / (S)-3-amino-2-methylpropionate transaminase / 5-aminovalerate transaminase: J3P73_37365.
(3) Succinate semialdehyde => Succinate. Succinate semialdehyde + NAD+ + H2O <=> Succinate + NADH + H+ (R00713, EC 1.2.1.16). Catalysed by succinate-semialdehyde dehydrogenase / glutarate-semialdehyde dehydrogenase: gabD (J3P73_20125), J3P73_27015, J3P73_27145, J3P73_31855, J3P73_00540. Alternatively: Succinate semialdehyde + NADP+ + H2O <=> Succinate + NADPH + H+ (R00714, EC 1.2.1.16, 1.2.1.79). Catalysed by succinate-semialdehyde dehydrogenase / glutarate-semialdehyde dehydrogenase: gabD, J3P73_27015, J3P73_27145, J3P73_31855, J3P73_00540.

## Reaction sequence 2 (genes listed for only part of it)
(1) Acetyl-CoA <=> Acetoacetyl-CoA. 2 Acetyl-CoA <=> CoA + Acetoacetyl-CoA (R00238, EC 2.3.1.9). Catalysed by acetyl-CoA C-acetyltransferase: J3P73_03535, J3P73_23870, J3P73_25415, J3P73_32130.
(2) Acetoacetyl-CoA + Acetyl-CoA => (S)-3-Hydroxy-3-methylglutaryl-CoA. Reaction R01978. No gene is listed for this step.
(3) (S)-3-Hydroxy-3-methylglutaryl-CoA => Acetoacetate + Acetyl-CoA. Reaction R01360. No gene is listed for this step.
(4) Acetoacetate <=> (R)-3-Hydroxybutanoate. (R)-3-Hydroxybutanoate + NAD+ <=> Acetoacetate + NADH + H+ (R01361, EC 1.1.1.30). Catalysed by 3-hydroxybutyrate dehydrogenase: J3P73_07430, J3P73_18390, J3P73_36670.
(5) From the product of step 3: Acetoacetate => Acetone. Acetoacetate <=> Acetone + CO2 (R01366, EC 4.1.1.4). Catalysed by acetoacetate decarboxylase: J3P73_36675.

## Further reactions
  Acetoacetate => Acetoacetyl-CoA. ATP + Acetoacetate + CoA <=> AMP + Diphosphate + Acetoacetyl-CoA (R01357, EC 6.2.1.16). Catalysed by acetoacetyl-CoA synthetase: J3P73_04445.
  Succinate <=> Fumarate. Quinone + Succinate <=> Hydroquinone + Fumarate (R02164, EC 1.3.5.1). Catalysed by succinate dehydrogenase flavoprotein subunit: J3P73_22995; succinate dehydrogenase iron-sulfur subunit: J3P73_22990; succinate dehydrogenase cytochrome b subunit: sdhC (J3P73_23005); succinate dehydrogenase membrane anchor subunit: sdhD (J3P73_23000).
  (R)-Malate <=> Pyruvate. (R)-Malate + NAD+ <=> Pyruvate + CO2 + NADH + H+ (R00215, EC 1.1.1.83). Catalysed by tartrate dehydrogenase/decarboxylase / D-malate dehydrogenase: J3P73_27150.
  Pyruvate => (S)-2-Acetolactate. (S)-2-Acetolactate + CO2 <=> 2 Pyruvate (R00226, EC 2.2.1.6). Catalysed by acetolactate synthase I/II/III large subunit: J3P73_04545, ilvB (J3P73_12445), J3P73_16575, J3P73_17055, J3P73_26125, J3P73_27535; acetolactate synthase I/III small subunit: ilvN (J3P73_16570).
  (R)-Acetoin <=> (R,R)-Butane-2,3-diol. (R,R)-Butane-2,3-diol + NAD+ <=> (R)-Acetoin + NADH + H+ (R02946, EC 1.1.1.4). Catalysed by (R,R)-butanediol dehydrogenase / meso-butanediol dehydrogenase / diacetyl reductase: J3P73_29865; meso-butanediol dehydrogenase / (S,S)-butanediol dehydrogenase / diacetyl reductase: J3P73_13900, J3P73_32195.
  Diacetyl => (R)-Acetoin. (R)-Acetoin + NAD+ <=> Diacetyl + NADH + H+ (R02855, EC 1.1.1.303). Catalysed by (R,R)-butanediol dehydrogenase / meso-butanediol dehydrogenase / diacetyl reductase: J3P73_29865; meso-butanediol dehydrogenase / (S,S)-butanediol dehydrogenase / diacetyl reductase: J3P73_13900, J3P73_32195.
  Diacetyl => (S)-Acetoin. Diacetyl + NADH + H+ <=> (S)-Acetoin + NAD+ (R09078, EC 1.1.1.304). Catalysed by meso-butanediol dehydrogenase / (S,S)-butanediol dehydrogenase / diacetyl reductase: J3P73_13900, J3P73_32195; meso-butanediol dehydrogenase / (S,S)-butanediol dehydrogenase / diacetyl reductase: J3P73_19985.
  (S)-Acetoin <=> (S,S)-Butane-2,3-diol. (S,S)-Butane-2,3-diol + NAD+ <=> (S)-Acetoin + NADH + H+ (R03707, EC 1.1.1.76). Catalysed by meso-butanediol dehydrogenase / (S,S)-butanediol dehydrogenase / diacetyl reductase: J3P73_13900, J3P73_32195; meso-butanediol dehydrogenase / (S,S)-butanediol dehydrogenase / diacetyl reductase: J3P73_19985.
  Butanoyl-CoA => Crotonoyl-CoA. Butanoyl-CoA + FAD <=> FADH2 + Crotonoyl-CoA (R01175, EC 1.3.8.1). Catalysed by butyryl-CoA dehydrogenase: J3P73_32135.
  Crotonoyl-CoA <=> (S)-3-Hydroxybutanoyl-CoA. (S)-3-Hydroxybutanoyl-CoA <=> Crotonoyl-CoA + H2O (R03026, EC 4.2.1.150, 4.2.1.17). Catalysed by enoyl-CoA hydratase: J3P73_02160; short-chain-enoyl-CoA hydratase: J3P73_10185; 3-hydroxyacyl-CoA dehydrogenase / enoyl-CoA hydratase / 3-hydroxybutyryl-CoA epimerase: J3P73_03545.
  (S)-3-Hydroxybutanoyl-CoA <=> Acetoacetyl-CoA. (S)-3-Hydroxybutanoyl-CoA + NAD+ <=> Acetoacetyl-CoA + NADH + H+ (R01975, EC 1.1.1.35). Catalysed by 3-hydroxyacyl-CoA dehydrogenase / enoyl-CoA hydratase / 3-hydroxybutyryl-CoA epimerase: J3P73_03545.
  (S)-3-Hydroxybutanoyl-CoA <=> Acetoacetyl-CoA. (S)-3-Hydroxybutanoyl-CoA + NADP+ <=> Acetoacetyl-CoA + NADPH + H+ (R01976, EC 1.1.1.157). Catalysed by 3-hydroxybutyryl-CoA dehydrogenase: J3P73_22380.
  (S)-3-Hydroxybutanoyl-CoA <=> (R)-3-Hydroxybutanoyl-CoA (R03276, EC 5.1.2.3). Catalysed by 3-hydroxyacyl-CoA dehydrogenase / enoyl-CoA hydratase / 3-hydroxybutyryl-CoA epimerase: J3P73_03545.
  (R)-3-Hydroxybutanoyl-CoA <=> Acetoacetyl-CoA. (R)-3-Hydroxybutanoyl-CoA + NADP+ <=> Acetoacetyl-CoA + NADPH + H+ (R01977, EC 1.1.1.36). Catalysed by acetoacetyl-CoA reductase: J3P73_23865.
  (R)-3-Hydroxybutanoyl-CoA <=> Poly-beta-hydroxybutyrate. n (R)-3-Hydroxybutanoyl-CoA <=> Poly-beta-hydroxybutyrate + n CoA (R04254, EC 2.3.1.304). Catalysed by poly[(R)-3-hydroxyalkanoate] polymerase subunit PhaC: phaC (J3P73_11145).
  Poly-beta-hydroxybutyrate <=> (R)-3-((R)-3-Hydroxybutanoyloxy)butanoate. Poly-beta-hydroxybutyrate + H2O <=> Poly[(R)-3-hydroxybutanoate]x + (R)-3-((R)-3-Hydroxybutanoyloxy)butanoate (R05118, EC 3.1.1.75). Catalysed by poly(3-hydroxybutyrate) depolymerase: phaZ (J3P73_30440), J3P73_00090.
  Maleic acid <=> Fumarate (R01087, EC 5.2.1.1). Catalysed by maleate isomerase: eutA (J3P73_24720), J3P73_35975, J3P73_36845.
  Glutaconyl-1-CoA => Crotonoyl-CoA. Glutaconyl-1-CoA <=> Crotonoyl-CoA + CO2 (R03028, EC 1.3.8.6, 7.2.4.5). Catalysed by glutaconyl-CoA/methylmalonyl-CoA decarboxylase subunit gamma: J3P73_34805.
  meso-2,3-Butanediol <=> (S)-Acetoin. meso-2,3-Butanediol + NAD+ <=> (S)-Acetoin + NADH + H+ (R10504, EC 1.1.1.-). Catalysed by (R,R)-butanediol dehydrogenase / meso-butanediol dehydrogenase / diacetyl reductase: J3P73_29865.
  meso-2,3-Butanediol <=> (R)-Acetoin. meso-2,3-Butanediol + NAD+ <=> (R)-Acetoin + NADH + H+ (R10505, EC 1.1.1.-). Catalysed by meso-butanediol dehydrogenase / (S,S)-butanediol dehydrogenase / diacetyl reductase: J3P73_13900, J3P73_32195; meso-butanediol dehydrogenase / (S,S)-butanediol dehydrogenase / diacetyl reductase: J3P73_19985.

This pathway is Butanoate metabolism - Rhizobium ruizarguesonis.
KEGG pathway rrg00650
Class: Metabolism > Carbohydrate metabolism
